DUMP biosynthesis in Leptobacterium flavescens

Class: Pyrimidine metabolism. Proteins placed by automatic annotation (unreviewed entries).

Sub-pathway: dUMP from dCTP (dUTP route)
Step 2 of 2: dUTP diphosphatase (EC 3.6.1.23). Genes: dut (GWK08_07165, A0A6P0UQS1)
  dUTP + H2O = dUMP + diphosphate + H(+) [RHEA:10248]
